Organism: Priestia aryabhattai K13, genome GCF_002688605.1 (Bacilli); 12 of 14 orthologous groups of one pathway present.

- GlnS, Glutamyl-tRNA synthetase (COG0008; EC 6.1.1.17): CR091_RS00560 (WP_028412658.1, 485 aa)
  tRNA(Glu) + L-glutamate + ATP = L-glutamyl-tRNA(Glu) + AMP + diphosphate
- HemA, Glutamyl-tRNA reductase (COG0373; EC 1.2.1.70): CR091_RS22910 (WP_033579644.1, 446 aa)
  (S)-4-amino-5-oxopentanoate + tRNA(Glu) + NADP(+) = L-glutamyl-tRNA(Glu) + NADPH + H(+)
- HemL, Glutamate-1-semialdehyde aminotransferase (COG0001; EC 5.4.3.8): CR091_RS02120 (WP_028412426.1, 432 aa), CR091_RS22885 (WP_013059357.1, 429 aa)
  (S)-4-amino-5-oxopentanoate = 5-aminolevulinate
- HemB, Delta-aminolevulinic acid dehydratase (porphobilinogen synthase) (COG0113; EC 4.2.1.24): CR091_RS22890 (WP_014458109.1, 326 aa)
  2 5-aminolevulinate = porphobilinogen + 2 H2O + H(+)
- HemC, Porphobilinogen deaminase (COG0181; EC 2.5.1.61): CR091_RS22900 (WP_028411729.1, 310 aa)
  4 porphobilinogen + H2O = hydroxymethylbilane + 4 NH4(+)
- HemD, Uroporphyrinogen-III synthase (COG1587; EC 4.2.1.75): CR091_RS12240 (WP_099331026.1, 269 aa), CR091_RS22895 (WP_049166235.1, 257 aa)
  hydroxymethylbilane = uroporphyrinogen III + H2O
- HemE, Uroporphyrinogen-III decarboxylase (COG0407; EC 4.1.1.37): CR091_RS03090 (WP_013055329.1, 347 aa)
  uroporphyrinogen III + 4 H(+) = coproporphyrinogen III + 4 CO2
- HemN, Coproporphyrinogen III oxidase, SAM-dependent (COG0635; EC 1.3.98.3): CR091_RS02930 (WP_205161308.1, 500 aa), CR091_RS22325 (WP_033579674.1, 379 aa)
  coproporphyrinogen III + 2 S-adenosyl-L-methionine = protoporphyrinogen IX + 2 5'-deoxyadenosine + 2 L-methionine + 2 CO2
- FldA, Protoporphyrinogen IX dehydrogenase (menaquionone) (COG0716; EC 1.3.5.3): CR091_RS23890 (WP_028411861.1, 152 aa)
  protoporphyrinogen IX + 3 a quinone = protoporphyrin IX + 3 a quinol
- HemY, Protoporphyrinogen IX oxidase (COG1232; EC 1.3.3.4): CR091_RS03100 (WP_013055331.1, 473 aa), CR091_RS19390 (WP_099331237.1, 461 aa)
  protoporphyrinogen IX + 3 O2 = protoporphyrin IX + 3 H2O2
- HemH, Protoheme ferro-lyase (ferrochelatase) (COG0276; EC 4.99.1.1): CR091_RS03095 (WP_099330620.1, 310 aa)
- CysG2, Siroheme synthase (precorrin-2 oxidase/ferrochelatase domain) (COG1648; EC 1.3.1.76): CR091_RS24120 (WP_047749626.1, 202 aa)
  precorrin-2 + NAD(+) = sirohydrochlorin + NADH + 2 H(+)
Not found in this genome: HemF (COG0408), HemJ (COG1981)

Pathway or system: Heme biosynthesis.
